Pathway: Nicotinate and nicotinamide metabolism - Bergeyella cardium
KEGG pathway bcad00760
Organism: Bergeyella cardium (Prokaryotes > Bacteria > Bacteroidota > Bergeyella)
Derived from the reference map by orthology, which does not show that the pathway is active here.
Class: Metabolism > Metabolism of cofactors and vitamins

Reactions:
* Nicotinate D-ribonucleotide <=> Deamino-NAD+. ATP + Nicotinate D-ribonucleotide <=> Diphosphate + Deamino-NAD+ (R03005, EC 2.7.7.18). Catalysed by nicotinate-nucleotide adenylyltransferase: DBX24_01735.
* Deamino-NAD+ => NAD+. ATP + Deamino-NAD+ + Ammonia <=> AMP + Diphosphate + NAD+ (R00189, EC 6.3.1.5). Catalysed by NAD+ synthase: nadE (DBX24_06125).
* Succinate semialdehyde => Succinate. Succinate semialdehyde + NAD+ + H2O <=> Succinate + NADH + H+ (R00713, EC 1.2.1.16). Catalysed by succinate-semialdehyde dehydrogenase / glutarate-semialdehyde dehydrogenase: DBX24_03310.
* Succinate semialdehyde => Succinate. Succinate semialdehyde + NADP+ + H2O <=> Succinate + NADPH + H+ (R00714, EC 1.2.1.16, 1.2.1.79). Catalysed by succinate-semialdehyde dehydrogenase / glutarate-semialdehyde dehydrogenase: DBX24_03310.
* Nicotinate D-ribonucleotide <=> Nicotinate. Nicotinate D-ribonucleotide + Diphosphate + ADP + Orthophosphate <=> Nicotinate + 5-Phospho-alpha-D-ribose 1-diphosphate + ATP + H2O + H+ (R01724, EC 6.3.4.21). Catalysed by nicotinate phosphoribosyltransferase: pncB (DBX24_04350).
* Nicotinate D-ribonucleotide => Nicotinate D-ribonucleoside. Nicotinate D-ribonucleotide + H2O <=> Nicotinate D-ribonucleoside + Orthophosphate (R03346, EC 3.1.3.5). Catalysed by 5'-nucleotidase: DBX24_08575; 5'/3'-nucleotidase: surE (DBX24_04475).
* Nicotinate D-ribonucleoside <=> Nicotinate. Nicotinate D-ribonucleoside + Orthophosphate <=> Nicotinate + alpha-D-Ribose 1-phosphate + H+ (R02295, EC 2.4.2.1). Catalysed by purine-nucleoside phosphorylase: DBX24_09030.
* Nicotinamide => Nicotinate. Nicotinamide + H2O <=> Nicotinate + Ammonia (R01268, EC 3.5.1.19). Catalysed by nicotinamidase/pyrazinamidase: pncA (DBX24_06705).
* Nicotinamide D-ribonucleotide <=> NAD+. ATP + Nicotinamide D-ribonucleotide <=> Diphosphate + NAD+ (R00137, EC 2.7.7.18). Catalysed by nicotinate-nucleotide adenylyltransferase: DBX24_01735.
* NAD+ => NADP+. ATP + NAD+ <=> ADP + NADP+ (R00104, EC 2.7.1.23). Catalysed by NAD+ kinase: DBX24_04550.
* Nicotinamide D-ribonucleotide => Nicotinamide-beta-riboside. Nicotinamide D-ribonucleotide + H2O <=> Nicotinamide-beta-riboside + Orthophosphate (R02323, EC 3.1.3.5). Catalysed by 5'-nucleotidase: DBX24_08575; 5'/3'-nucleotidase: surE.
* Nicotinamide-beta-riboside <=> Nicotinamide. Nicotinamide-beta-riboside + Orthophosphate <=> Nicotinamide + alpha-D-Ribose 1-phosphate (R02294, EC 2.4.2.1). Catalysed by purine-nucleoside phosphorylase: DBX24_09030.
